EIF5A hypusination in Kingdonia uniflora

Class: Protein modification. Proteins placed by automatic annotation (unreviewed entries).

Member: deoxyhypusine monooxygenase (EC 1.14.99.29). Genes: GIB67_039582 (A0A7J7P7B6)
  [eIF5A protein]-deoxyhypusine + AH2 + O2 = [eIF5A protein]-hypusine + A + H2O [RHEA:14101]
